Pathway: Valine, leucine and isoleucine degradation - Bdellovibrio reynosensis
KEGG pathway brey00280
Organism: Bdellovibrio reynosensis (Prokaryotes > Bacteria > Bdellovibrionota > Bdellovibrio)
Projected from a reference pathway through KEGG orthologs, so not all of it need apply to this organism.
Class: Metabolism > Amino acid metabolism

[Leucine degradation, leucine => acetoacetate + acetyl-CoA (module M00036, partly present)]
1. L-Leucine <=> 4-Methyl-2-oxopentanoate. L-Leucine + 2-Oxoglutarate <=> 4-Methyl-2-oxopentanoate + L-Glutamate (R01090, EC 2.6.1.42). Catalysed by branched-chain amino acid aminotransferase: MNR06_01220.
2. 4-Methyl-2-oxopentanoate + Enzyme N6-(lipoyl)lysine => [Dihydrolipoyllysine-residue (2-methylpropanoyl)transferase] S-(3-methylbutanoyl)dihydrolipoyllysine. 4-Methyl-2-oxopentanoate + Thiamin diphosphate <=> 3-Methyl-1-hydroxybutyl-ThPP + CO2 (R07601, EC 1.2.4.4). Catalysed by 2-oxoisovalerate dehydrogenase E1 component subunit beta: MNR06_07790. Then: 3-Methyl-1-hydroxybutyl-ThPP + Enzyme N6-(lipoyl)lysine <=> [Dihydrolipoyllysine-residue (2-methylpropanoyl)transferase] S-(3-methylbutanoyl)dihydrolipoyllysine + Thiamin diphosphate (R07602, EC 1.2.4.4). Catalysed by 2-oxoisovalerate dehydrogenase E1 component subunit beta: MNR06_07790.
3. [Dihydrolipoyllysine-residue (2-methylpropanoyl)transferase] S-(3-methylbutanoyl)dihydrolipoyllysine => 3-Methylbutanoyl-CoA + Enzyme N6-(dihydrolipoyl)lysine. Reaction R04097. No gene is listed for this step.
4. Enzyme N6-(dihydrolipoyl)lysine => Enzyme N6-(lipoyl)lysine. Enzyme N6-(dihydrolipoyl)lysine + NAD+ <=> Enzyme N6-(lipoyl)lysine + NADH + H+ (R07618, EC 1.8.1.4). Catalysed by dihydrolipoyl dehydrogenase: lpdA (MNR06_00545), lpdA (MNR06_08565).
5. From the product of step 3: 3-Methylbutanoyl-CoA => 3-Methylcrotonyl-CoA. 3-Methylbutanoyl-CoA + FAD <=> 3-Methylcrotonyl-CoA + FADH2 (R04095, EC 1.3.8.4). Catalysed by isovaleryl-CoA dehydrogenase: MNR06_06945.
6. 3-Methylcrotonyl-CoA => 3-Methylglutaconyl-CoA. ATP + 3-Methylcrotonyl-CoA + HCO3- <=> ADP + Orthophosphate + 3-Methylglutaconyl-CoA (R04138, EC 6.4.1.4). Catalysed by 3-methylcrotonyl-CoA carboxylase beta subunit: MNR06_13475.
7. 3-Methylglutaconyl-CoA <=> (S)-3-Hydroxy-3-methylglutaryl-CoA. (S)-3-Hydroxy-3-methylglutaryl-CoA <=> 3-Methylglutaconyl-CoA + H2O (R02085, EC 4.2.1.18). Catalysed by methylglutaconyl-CoA hydratase: MNR06_13480.
8. (S)-3-Hydroxy-3-methylglutaryl-CoA => Acetoacetate. (S)-3-Hydroxy-3-methylglutaryl-CoA <=> Acetyl-CoA + Acetoacetate (R01360, EC 4.1.3.4). Catalysed by hydroxymethylglutaryl-CoA lyase: MNR06_13495.

[Further reactions]
Propanoyl-CoA => (S)-Methylmalonyl-CoA. ATP + Propanoyl-CoA + HCO3- <=> ADP + Orthophosphate + (S)-Methylmalonyl-CoA (R01859, EC 6.4.1.3). Catalysed by propionyl-CoA carboxylase beta subunit: MNR06_12155.
L-Leucine <=> 4-Methyl-2-oxopentanoate. L-Leucine + H2O + NAD+ <=> 4-Methyl-2-oxopentanoate + Ammonia + NADH + H+ (R01088, EC 1.4.1.9). Catalysed by leucine dehydrogenase: MNR06_03340.
3-Methyl-2-oxobutanoic acid + Thiamin diphosphate => 2-Methyl-1-hydroxypropyl-ThPP. 3-Methyl-2-oxobutanoic acid + Thiamin diphosphate <=> 2-Methyl-1-hydroxypropyl-ThPP + CO2 (R07599, EC 1.2.4.4). Catalysed by 2-oxoisovalerate dehydrogenase E1 component subunit beta: MNR06_07790.
2-Methyl-1-hydroxypropyl-ThPP + Enzyme N6-(lipoyl)lysine <=> [Dihydrolipoyllysine-residue (2-methylpropanoyl)transferase] S-(2-methylpropanoyl)dihydrolipoyllysine + Thiamin diphosphate (R07600, EC 1.2.4.4). Catalysed by 2-oxoisovalerate dehydrogenase E1 component subunit beta: MNR06_07790.
(S)-3-Methyl-2-oxopentanoic acid + Thiamin diphosphate => 2-Methyl-1-hydroxybutyl-ThPP. (S)-3-Methyl-2-oxopentanoic acid + Thiamin diphosphate <=> 2-Methyl-1-hydroxybutyl-ThPP + CO2 (R07603, EC 1.2.4.4). Catalysed by 2-oxoisovalerate dehydrogenase E1 component subunit beta: MNR06_07790.
Enzyme N6-(lipoyl)lysine + 2-Methyl-1-hydroxybutyl-ThPP => [Dihydrolipoyllysine-residue (2-methylpropanoyl)transferase] S-(2-methylbutanoyl)dihydrolipoyllysine + Thiamin diphosphate. 2-Methyl-1-hydroxybutyl-ThPP + Enzyme N6-(lipoyl)lysine <=> [Dihydrolipoyllysine-residue (2-methylpropanoyl)transferase] S-(2-methylbutanoyl)dihydrolipoyllysine + Thiamin diphosphate (R07604, EC 1.2.4.4). Catalysed by 2-oxoisovalerate dehydrogenase E1 component subunit beta: MNR06_07790.
2-Methylbut-2-enoyl-CoA => (2S,3S)-3-Hydroxy-2-methylbutanoyl-CoA. (2S,3S)-3-Hydroxy-2-methylbutanoyl-CoA <=> 2-Methylbut-2-enoyl-CoA + H2O (R04204, EC 4.2.1.17). Catalysed by 3-hydroxyacyl-CoA dehydrogenase / enoyl-CoA hydratase / 3-hydroxybutyryl-CoA epimerase: MNR06_04110.
(2S,3S)-3-Hydroxy-2-methylbutanoyl-CoA <=> 2-Methylacetoacetyl-CoA. (2S,3S)-3-Hydroxy-2-methylbutanoyl-CoA + NAD+ <=> 2-Methylacetoacetyl-CoA + NADH + H+ (R04203, EC 1.1.1.35). Catalysed by 3-hydroxyacyl-CoA dehydrogenase / enoyl-CoA hydratase / 3-hydroxybutyryl-CoA epimerase: MNR06_04110.
2-Methylacetoacetyl-CoA => Propanoyl-CoA + Acetyl-CoA. Propanoyl-CoA + Acetyl-CoA <=> CoA + 2-Methylacetoacetyl-CoA (R00927, EC 2.3.1.16). Catalysed by acetyl-CoA acyltransferase: MNR06_04115.
Acetyl-CoA <=> Acetoacetyl-CoA. 2 Acetyl-CoA <=> CoA + Acetoacetyl-CoA (R00238, EC 2.3.1.16, 2.3.1.9). Catalysed by acetyl-CoA C-acetyltransferase: MNR06_03095, MNR06_05990; acetyl-CoA acyltransferase: MNR06_04115.
2-Methylprop-2-enoyl-CoA => (S)-3-Hydroxyisobutyryl-CoA. 2-Methylprop-2-enoyl-CoA + H2O <=> (S)-3-Hydroxyisobutyryl-CoA (R04224, EC 4.2.1.17). Catalysed by 3-hydroxyacyl-CoA dehydrogenase / enoyl-CoA hydratase / 3-hydroxybutyryl-CoA epimerase: MNR06_04110.
(S)-Methylmalonate semialdehyde => Methylmalonate. (S)-Methylmalonate semialdehyde + NAD+ + H2O <=> Methylmalonate + NADH + H+ (R03869, EC 1.2.1.3). Catalysed by aldehyde dehydrogenase (NAD+): MNR06_02285.
3-Methylcrotonyl-CoA <=> 3-Hydroxyisovaleryl-CoA. 3-Hydroxyisovaleryl-CoA <=> 3-Methylcrotonyl-CoA + H2O (R04137, EC 4.2.1.17). Catalysed by 3-hydroxyacyl-CoA dehydrogenase / enoyl-CoA hydratase / 3-hydroxybutyryl-CoA epimerase: MNR06_04110.
Acetoacetate <=> Acetoacetyl-CoA. Succinyl-CoA + Acetoacetate <=> Succinate + Acetoacetyl-CoA (R00410, EC 2.8.3.5). Catalysed by 3-oxoacid CoA-transferase subunit A: MNR06_03090; 3-oxoacid CoA-transferase subunit B: MNR06_03085.
L-Valine <=> 3-Methyl-2-oxobutanoic acid. L-Valine + 2-Oxoglutarate <=> 3-Methyl-2-oxobutanoic acid + L-Glutamate (R01214, EC 2.6.1.42). Catalysed by branched-chain amino acid aminotransferase: MNR06_01220.
L-Valine <=> 3-Methyl-2-oxobutanoic acid. L-Valine + H2O + NAD+ <=> 3-Methyl-2-oxobutanoic acid + Ammonia + NADH + H+ (R01434, EC 1.4.1.9). Catalysed by leucine dehydrogenase: MNR06_03340.
2-Methyl-3-oxopropanoate => Propanoyl-CoA. 2-Methyl-3-oxopropanoate + CoA + NAD+ <=> Propanoyl-CoA + CO2 + NADH + H+ (R00922, EC 1.2.1.27). Catalysed by malonate-semialdehyde dehydrogenase (acetylating) / methylmalonate-semialdehyde dehydrogenase: mmsA (MNR06_09500).
L-Isoleucine <=> (S)-3-Methyl-2-oxopentanoic acid. L-Isoleucine + 2-Oxoglutarate <=> (S)-3-Methyl-2-oxopentanoic acid + L-Glutamate (R02199, EC 2.6.1.42). Catalysed by branched-chain amino acid aminotransferase: MNR06_01220.

[Compounds on the reference map, across all species]
Acetyl-CoA; Thiamin diphosphate; Succinyl-CoA; Propanoyl-CoA; L-Leucine; 3-Methyl-2-oxobutanoic acid; Acetoacetate; L-Valine; 4-Methyl-2-oxopentanoate; Acetoacetyl-CoA; 2-Methyl-3-oxopropanoate; (S)-3-Hydroxy-3-methylglutaryl-CoA; L-Isoleucine; 2-Methylpropanoyl-CoA; (S)-3-Methyl-2-oxopentanoic acid; (S)-Methylmalonyl-CoA; (R)-3-Amino-2-methylpropanoate; (R)-Methylmalonyl-CoA; Methylmalonate; 3-Methylbutanoyl-CoA; 3-Methylcrotonyl-CoA; 3-Methylglutaconyl-CoA; L-3-Aminoisobutanoate; 2-Methylacetoacetyl-CoA; 2-Methylbut-2-enoyl-CoA; 2-Methylprop-2-enoyl-CoA; (2S,3S)-3-Hydroxy-2-methylbutanoyl-CoA; Branched chain fatty acid; 3-Hydroxyisovaleryl-CoA; (S)-3-Hydroxyisobutyryl-CoA; (S)-3-Hydroxyisobutyrate; (S)-Methylmalonate semialdehyde; Enzyme N6-(lipoyl)lysine; Enzyme N6-(dihydrolipoyl)lysine; 3-Methyl-1-hydroxybutyl-ThPP; [Dihydrolipoyllysine-residue (2-methylpropanoyl)transferase] S-(3-methylbutanoyl)dihydrolipoyllysine; 2-Methyl-1-hydroxypropyl-ThPP; [Dihydrolipoyllysine-residue (2-methylpropanoyl)transferase] S-(2-methylpropanoyl)dihydrolipoyllysine; 2-Methyl-1-hydroxybutyl-ThPP; [Dihydrolipoyllysine-residue (2-methylpropanoyl)transferase] S-(2-methylbutanoyl)dihydrolipoyllysine; (S)-2-Methylbutanoyl-CoA; 3-Hydroxyisovalerate

[Related pathways]
Citrate cycle (TCA cycle); Pyrimidine metabolism; Valine, leucine and isoleucine biosynthesis; Propanoate metabolism; Terpenoid backbone biosynthesis
